EMBL GEMs Skermania piniformis NBRC 15059: PHAs Metabolism
Organism: Skermania piniformis NBRC 15059
16 reactions and 3 genes.
The model file names no subsystems; reactions are grouped by the subsystem or pathway that their identifiers have in BiGG, VMH, KEGG or MetaCyc, so a group may be only a fragment of its pathway.

reaction | equation | compartment | EC | gene rule | PMID
3 Hydroxyacyl ACPCoA Transacylase | (R)-3-Hydroxyoctanoyl-[acyl-carrier protein] + CoA <-> Acyl carrier protein + (R)-Hydroxyoctanoyl-CoA | cytosol | - | - | -
PHAPC80 | (R)-Hydroxyoctanoyl-CoA + Medium-chain length Polyhydroxyalkanoate growing. -> CoA + C8:0-Medium-chain length Polyhydroxyalkanoate. | cytosol | - | WP_066473482.1 | -
DPHAPC80 | CoA + C8:0-Medium-chain length Polyhydroxyalkanoate. -> (R)-Hydroxyoctanoyl-CoA + Medium-chain length Polyhydroxyalkanoate growing. | cytosol | - | WP_083530258.1 | -
3R  3 Hydroxyacyl CoANADP oxidoreductase | 3-Oxooctanoyl-CoA + H+ + NADPH <-> NADP+ + (R)-Hydroxyoctanoyl-CoA | cytosol | 1.1.1.36 | WP_066467955.1 | -
PHAPC100 | (R)-Hydroxydecanoyl-CoA + Medium-chain length Polyhydroxyalkanoate growing. -> CoA + C10:0-Medium-chain length Polyhydroxyalkanoate. | cytosol | - | WP_066473482.1 | -
DPHAPC100 | CoA + C10:0-Medium-chain length Polyhydroxyalkanoate. -> (R)-Hydroxydecanoyl-CoA + Medium-chain length Polyhydroxyalkanoate growing. | cytosol | - | WP_083530258.1 | -
PHAPC120 | (R)-3-Hydroxydodecanoyl-CoA + Medium-chain length Polyhydroxyalkanoate growing. -> CoA + C12:0-Medium-chain length Polyhydroxyalkanoate. | cytosol | - | WP_066473482.1 | -
DPHAPC120 | CoA + C12:0-Medium-chain length Polyhydroxyalkanoate. -> (R)-3-Hydroxydodecanoyl-CoA + Medium-chain length Polyhydroxyalkanoate growing. | cytosol | - | WP_083530258.1 | -
PHAPC121 | (R)-Hydroxydodecanoyl-5-en-CoA + Medium-chain length Polyhydroxyalkanoate growing. -> CoA + C12:1-Medium-chain length Polyhydroxyalkanoate. | cytosol | - | WP_066473482.1 | -
DPHAPC121 | CoA + C12:1-Medium-chain length Polyhydroxyalkanoate. -> (R)-Hydroxydodecanoyl-5-en-CoA + Medium-chain length Polyhydroxyalkanoate growing. | cytosol | - | WP_083530258.1 | -
PHAPC140 | (R)-3-hydroxytetradecanoyl-coa + Medium-chain length Polyhydroxyalkanoate growing. -> CoA + C14:0-Medium-chain length Polyhydroxyalkanoate. | cytosol | - | WP_066473482.1 | -
DPHAPC140 | CoA + C14:0-Medium-chain length Polyhydroxyalkanoate. -> (R)-3-hydroxytetradecanoyl-coa + Medium-chain length Polyhydroxyalkanoate growing. | cytosol | - | WP_083530258.1 | -
PHAPC141 | (R)-3-hydroxy-cis-myristol-7-eoyl-CoA + Medium-chain length Polyhydroxyalkanoate growing. -> CoA + C14:1-Medium-chain length Polyhydroxyalkanoate. | cytosol | - | WP_066473482.1 | -
DPHAPC141 | CoA + C14:1-Medium-chain length Polyhydroxyalkanoate. -> (R)-3-hydroxy-cis-myristol-7-eoyl-CoA + Medium-chain length Polyhydroxyalkanoate growing. | cytosol | - | WP_083530258.1 | -
PHAPC60 | (R)-Hydroxyhexanoyl-CoA + Medium-chain length Polyhydroxyalkanoate growing. -> CoA + C6:0-Medium-chain length Polyhydroxyalkanoate | cytosol | - | WP_066473482.1 | -
DPHAPC60 | CoA + C6:0-Medium-chain length Polyhydroxyalkanoate -> (R)-Hydroxyhexanoyl-CoA + Medium-chain length Polyhydroxyalkanoate growing. | cytosol | - | WP_083530258.1 | -